Pathway: Benzoate degradation - Flavobacterium flavipigmentatum
KEGG pathway ffv00362
Organism: Flavobacterium flavipigmentatum (Prokaryotes > Bacteria > Bacteroidota > Flavobacterium)
Derived from the reference map by orthology, which does not show that the pathway is active here.
Class: Metabolism > Xenobiotics biodegradation and metabolism

## Reactions
Cyclohexane-1-carboxylate => trans-4-Hydroxycyclohexanecarboxylate. Cyclohexane-1-carboxylate + 2 Reduced ferredoxin + Oxygen + 2 H+ <=> trans-4-Hydroxycyclohexanecarboxylate + 2 Oxidized ferredoxin + H2O (R13327, EC 1.14.15.40). Catalysed by ferredoxin, 2Fe-2S: LNP22_06530.
3-Oxoadipyl-CoA => Succinyl-CoA + Acetyl-CoA. Succinyl-CoA + Acetyl-CoA <=> CoA + 3-Oxoadipyl-CoA (R00829, EC 2.3.1.16). Catalysed by acetyl-CoA acyltransferase: LNP22_17175.
3-Hydroxypimeloyl-CoA => 3-Oxopimeloyl-CoA. 3-Hydroxypimeloyl-CoA + NAD+ <=> 3-Oxopimeloyl-CoA + NADH + H+ (R05305, EC 1.1.1.35). Catalysed by 3-hydroxyacyl-CoA dehydrogenase: LNP22_17165.
3-Oxopimeloyl-CoA => Glutaryl-CoA. 3-Oxopimeloyl-CoA + CoA <=> Glutaryl-CoA + Acetyl-CoA (R05586, EC 2.3.1.16). Catalysed by acetyl-CoA acyltransferase: LNP22_17175.
Glutaryl-CoA => Crotonoyl-CoA. Glutaryl-CoA + Electron-transferring flavoprotein <=> Crotonoyl-CoA + Reduced electron-transferring flavoprotein + CO2 (R02488, EC 1.3.8.6). Catalysed by glutaryl-CoA dehydrogenase: LNP22_06375.
(S)-3-Hydroxybutanoyl-CoA => Acetoacetyl-CoA. (S)-3-Hydroxybutanoyl-CoA + NADP+ <=> Acetoacetyl-CoA + NADPH + H+ (R01976, EC 1.1.1.157). Catalysed by 3-hydroxybutyryl-CoA dehydrogenase: LNP22_12415.
Acetoacetyl-CoA => Acetyl-CoA. 2 Acetyl-CoA <=> CoA + Acetoacetyl-CoA (R00238, EC 2.3.1.16, 2.3.1.9). Catalysed by acetyl-CoA C-acetyltransferase: LNP22_12950, LNP22_17615; acetyl-CoA acyltransferase: LNP22_17175.
